LPS lipid A biosynthesis in Bifidobacterium cebidarum

Class: Bacterial outer membrane biogenesis. Proteins placed by automatic annotation (unreviewed entries).

Member: UDP-N-acetylglucosamine diphosphorylase (EC 2.7.7.23); glucosamine-1-phosphate N-acetyltransferase (EC 2.3.1.157). Genes: glmU (F7D08_0831, A0A6I1GCW5)
  N-acetyl-alpha-D-glucosamine 1-phosphate + UTP + H(+) = UDP-N-acetyl-alpha-D-glucosamine + diphosphate [RHEA:13509]
  alpha-D-glucosamine 1-phosphate + acetyl-CoA = N-acetyl-alpha-D-glucosamine 1-phosphate + CoA + H(+) [RHEA:13725]
